Pathway: Biosynthesis of various plant secondary metabolites - Pseudomonas plecoglossicida
KEGG pathway ppj00999
Organism: Pseudomonas plecoglossicida (Prokaryotes > Bacteria > other Gammaproteobacteria > Pseudomonas)
The steps and any description are KEGG's general ones. This genome's genes are matched to them by orthology.
Class: Metabolism > Biosynthesis of other secondary metabolites

Reactions:
  L-Methionine => S-Adenosyl-L-methionine. Orthophosphate + Diphosphate + S-Adenosyl-L-methionine <=> ATP + L-Methionine + H2O (R00177, EC 2.5.1.6). Catalysed by S-adenosylmethionine synthetase: RK21_05558.
  cis-beta-D-Glucosyl-2-hydroxycinnamate => cis-2-Hydroxycinnamate. cis-beta-D-Glucosyl-2-hydroxycinnamate + H2O <=> cis-2-Hydroxycinnamate + D-Glucose (R04998, EC 3.2.1.21). Catalysed by beta-glucosidase: RK21_00280.
  3-Dehydroshikimate => 3,5-Dehydroshikimate. 3-Dehydroshikimate + NADP+ <=> 3,5-Dehydroshikimate + NADPH + H+ (R12885, EC 1.1.1.25). Catalysed by shikimate dehydrogenase: RK21_05162, RK21_02512.
